One subsystem of EMBL GEMs Lactobacillus tucceti DSM 20183, a genome-scale metabolic model of Lactobacillus tucceti DSM 20183: 10 reactions and 12 genes.
The model file names no subsystems; reactions are grouped by the subsystem or pathway that their identifiers have in BiGG, VMH, KEGG or MetaCyc, so a group may be only a fragment of its pathway.

1. Calcium transport via ABC system, EC 3.6.3.8
   ATP [cytosol] + H2O [cytosol] + Calcium [extracellular space] => ADP [cytosol] + Calcium [cytosol] + H+ [cytosol] + Phosphate [cytosol]
   Genes: WP_057765882.1

2. Glycerol-3-phosphate dehydrogenase (ubiquinone-8)
   Glycerol 3-phosphate + Ubiquinone-8 => Dihydroxyacetone phosphate + Ubiquinol-8  (cytosol)
   Genes: WP_057764793.1

3. Glycerol-3-phosphate dehydrogenase (demethylmenaquinone-8), EC 1.1.99.5
   2-Demethylmenaquinone 8 + Glycerol 3-phosphate => 2-Demethylmenaquinol 8 + Dihydroxyacetone phosphate  (cytosol)
   Genes: WP_057764793.1

4. NADPH Quinone Reductase (Ubiquinone-8)
   H+ + Nicotinamide adenine dinucleotide phosphate - reduced + Ubiquinone-8 => Nicotinamide adenine dinucleotide phosphate + Ubiquinol-8  (cytosol)
   Genes: WP_057767156.1

5. Nitrate reductase (Ubiquinol-8)
   2 H+ [cytosol] + Nitrate [cytosol] + Ubiquinol-8 [cytosol] => H2O [cytosol] + Nitrite [cytosol] + Ubiquinone-8 [cytosol] + 2 H+ [extracellular space]
   Genes: WP_057763809.1 and WP_057763811.1 and WP_057763812.1 and WP_057763814.1

6. Pyruvate oxidase
   H2O + Pyruvate + Ubiquinone-8 => Acetate + CO2 + Ubiquinol-8  (cytosol)
   Genes: WP_057765987.1

7. QRr
   H+ + Nicotinamide adenine dinucleotide phosphate - reduced + Ubiquinone => Nicotinamide adenine dinucleotide phosphate + Ubiquinol  (cytosol)
   Genes: WP_057767156.1

8. Thioredoxin reductase (NADPH), EC 1.8.1.9
   H+ + Nicotinamide adenine dinucleotide phosphate - reduced + Oxidized thioredoxin => Nicotinamide adenine dinucleotide phosphate + Reduced thioredoxin  (cytosol)
   Genes: WP_057764406.1 or WP_057766537.1 or WP_057767069.1 or WP_057767481.1

9. Glycerol-3-phosphate dehydrogenase (menaquinone-8)
   Glycerol 3-phosphate + Menaquinone 8 => Dihydroxyacetone phosphate + Menaquinol 8  (cytosol)
   Genes: WP_057764793.1

10. Nitrate reductase (Menaquinol-8)
   2 H+ [cytosol] + Menaquinol 8 [cytosol] + Nitrate [cytosol] => H2O [cytosol] + Menaquinone 8 [cytosol] + Nitrite [cytosol] + 2 H+ [extracellular space]
   Genes: WP_057763809.1 and WP_057763811.1 and WP_057763812.1 and WP_057763814.1

Subsystem: Oxidative Phosphorylation